A KEGG organism pathway
Organism: Acinetobacter haemolyticus (Prokaryotes > Bacteria > other Gammaproteobacteria > Acinetobacter)
Derived from the reference map by orthology, which does not show that the pathway is active here.

[Reaction sequence 1 (genes listed for only part of it)]
Step 1: L-Leucine <=> 4-Methyl-2-oxopentanoate. L-Leucine + 2-Oxoglutarate <=> 4-Methyl-2-oxopentanoate + L-Glutamate (R01090, EC 2.6.1.42). Catalysed by branched-chain amino acid aminotransferase: AHTJS_02895.
Step 2: 4-Methyl-2-oxopentanoate + Enzyme N6-(lipoyl)lysine => [Dihydrolipoyllysine-residue (2-methylpropanoyl)transferase] S-(3-methylbutanoyl)dihydrolipoyllysine. Reaction R07601 then R07602. No gene is listed for this step.
Step 3: [Dihydrolipoyllysine-residue (2-methylpropanoyl)transferase] S-(3-methylbutanoyl)dihydrolipoyllysine => 3-Methylbutanoyl-CoA + Enzyme N6-(dihydrolipoyl)lysine. Reaction R04097. No gene is listed for this step.
Step 4: Enzyme N6-(dihydrolipoyl)lysine => Enzyme N6-(lipoyl)lysine. Enzyme N6-(dihydrolipoyl)lysine + NAD+ <=> Enzyme N6-(lipoyl)lysine + NADH + H+ (R07618, EC 1.8.1.4). Catalysed by dihydrolipoyl dehydrogenase: AHTJS_04040.
Step 5: From the product of step 3: 3-Methylbutanoyl-CoA => 3-Methylcrotonyl-CoA. 3-Methylbutanoyl-CoA + FAD <=> 3-Methylcrotonyl-CoA + FADH2 (R04095, EC 1.3.8.4, 1.3.8.7). Catalysed by acyl-CoA dehydrogenase: AHTJS_02635, AHTJS_07470, AHTJS_16800; isovaleryl-CoA dehydrogenase: AHTJS_07960.
Step 6: 3-Methylcrotonyl-CoA => 3-Methylglutaconyl-CoA. ATP + 3-Methylcrotonyl-CoA + HCO3- <=> ADP + Orthophosphate + 3-Methylglutaconyl-CoA (R04138, EC 6.4.1.4). Catalysed by 3-methylcrotonyl-CoA carboxylase alpha subunit: AHTJS_07975; 3-methylcrotonyl-CoA carboxylase beta subunit: AHTJS_07965.
Step 7: 3-Methylglutaconyl-CoA <=> (S)-3-Hydroxy-3-methylglutaryl-CoA. (S)-3-Hydroxy-3-methylglutaryl-CoA <=> 3-Methylglutaconyl-CoA + H2O (R02085, EC 4.2.1.18). Catalysed by methylglutaconyl-CoA hydratase: AHTJS_07970.
Step 8: (S)-3-Hydroxy-3-methylglutaryl-CoA => Acetoacetate. (S)-3-Hydroxy-3-methylglutaryl-CoA <=> Acetyl-CoA + Acetoacetate (R01360, EC 4.1.3.4). Catalysed by hydroxymethylglutaryl-CoA lyase: AHTJS_07980.

[Further reactions]
- Propanoyl-CoA => (S)-Methylmalonyl-CoA. ATP + Propanoyl-CoA + HCO3- <=> ADP + Orthophosphate + (S)-Methylmalonyl-CoA (R01859, EC 6.4.1.3). Catalysed by acetyl-CoA/propionyl-CoA/long-chain acyl-CoA carboxylase, biotin carboxylase, biotin carboxyl carrier protein: AHTJS_06490.
- (S)-2-Methylbutanoyl-CoA => 2-Methylbut-2-enoyl-CoA. (S)-2-Methylbutanoyl-CoA + Acceptor <=> 2-Methylbut-2-enoyl-CoA + Reduced acceptor (R03172, EC 1.3.8.1, 1.3.8.7). Catalysed by butyryl-CoA dehydrogenase: AHTJS_16235; acyl-CoA dehydrogenase: AHTJS_02635, AHTJS_07470, AHTJS_16800.
- 2-Methylbut-2-enoyl-CoA => (2S,3S)-3-Hydroxy-2-methylbutanoyl-CoA. (2S,3S)-3-Hydroxy-2-methylbutanoyl-CoA <=> 2-Methylbut-2-enoyl-CoA + H2O (R04204, EC 4.2.1.17). Catalysed by enoyl-CoA hydratase: AHTJS_16230; 3-hydroxyacyl-CoA dehydrogenase / enoyl-CoA hydratase / 3-hydroxybutyryl-CoA epimerase: AHTJS_03190; 3-hydroxyacyl-CoA dehydrogenase / enoyl-CoA hydratase / 3-hydroxybutyryl-CoA epimerase / enoyl-CoA isomerase: AHTJS_14950.
- (2S,3S)-3-Hydroxy-2-methylbutanoyl-CoA <=> 2-Methylacetoacetyl-CoA. (2S,3S)-3-Hydroxy-2-methylbutanoyl-CoA + NAD+ <=> 2-Methylacetoacetyl-CoA + NADH + H+ (R04203, EC 1.1.1.35). Catalysed by 3-hydroxyacyl-CoA dehydrogenase / enoyl-CoA hydratase / 3-hydroxybutyryl-CoA epimerase: AHTJS_03190; 3-hydroxyacyl-CoA dehydrogenase / enoyl-CoA hydratase / 3-hydroxybutyryl-CoA epimerase / enoyl-CoA isomerase: AHTJS_14950.
- 2-Methylacetoacetyl-CoA => Propanoyl-CoA + Acetyl-CoA. Propanoyl-CoA + Acetyl-CoA <=> CoA + 2-Methylacetoacetyl-CoA (R00927, EC 2.3.1.16). Catalysed by acetyl-CoA acyltransferase: fadA (AHTJS_14955).
- Acetyl-CoA <=> Acetoacetyl-CoA. 2 Acetyl-CoA <=> CoA + Acetoacetyl-CoA (R00238, EC 2.3.1.16, 2.3.1.9). Catalysed by acetyl-CoA C-acetyltransferase: AHTJS_03265, AHTJS_07930, AHTJS_06795, AHTJS_03195; acetyl-CoA acyltransferase: fadA.
- 2-Methylpropanoyl-CoA => 2-Methylprop-2-enoyl-CoA. 2-Methylpropanoyl-CoA + Acceptor <=> 2-Methylprop-2-enoyl-CoA + Reduced acceptor (R02661, EC 1.3.8.1, 1.3.8.7). Catalysed by butyryl-CoA dehydrogenase: AHTJS_16235; acyl-CoA dehydrogenase: AHTJS_02635, AHTJS_07470, AHTJS_16800.
- 2-Methylprop-2-enoyl-CoA => (S)-3-Hydroxyisobutyryl-CoA. 2-Methylprop-2-enoyl-CoA + H2O <=> (S)-3-Hydroxyisobutyryl-CoA (R04224, EC 4.2.1.17). Catalysed by enoyl-CoA hydratase: AHTJS_16230; 3-hydroxyacyl-CoA dehydrogenase / enoyl-CoA hydratase / 3-hydroxybutyryl-CoA epimerase: AHTJS_03190; 3-hydroxyacyl-CoA dehydrogenase / enoyl-CoA hydratase / 3-hydroxybutyryl-CoA epimerase / enoyl-CoA isomerase: AHTJS_14950.
- (S)-3-Hydroxyisobutyrate <=> (S)-Methylmalonate semialdehyde. (S)-3-Hydroxyisobutyrate + NAD+ <=> (S)-Methylmalonate semialdehyde + NADH + H+ (R05066, EC 1.1.1.31). Catalysed by 3-hydroxyisobutyrate dehydrogenase: AHTJS_07675, AHTJS_16245.
- 3-Methylcrotonyl-CoA <=> 3-Hydroxyisovaleryl-CoA. 3-Hydroxyisovaleryl-CoA <=> 3-Methylcrotonyl-CoA + H2O (R04137, EC 4.2.1.17). Catalysed by enoyl-CoA hydratase: AHTJS_16230; 3-hydroxyacyl-CoA dehydrogenase / enoyl-CoA hydratase / 3-hydroxybutyryl-CoA epimerase: AHTJS_03190; 3-hydroxyacyl-CoA dehydrogenase / enoyl-CoA hydratase / 3-hydroxybutyryl-CoA epimerase / enoyl-CoA isomerase: AHTJS_14950.
- Acetoacetate <=> Acetoacetyl-CoA. Succinyl-CoA + Acetoacetate <=> Succinate + Acetoacetyl-CoA (R00410, EC 2.8.3.5). Catalysed by 3-oxoacid CoA-transferase subunit A: AHTJS_07920; 3-oxoacid CoA-transferase subunit B: AHTJS_07925.
- L-Valine <=> 3-Methyl-2-oxobutanoic acid. L-Valine + 2-Oxoglutarate <=> 3-Methyl-2-oxobutanoic acid + L-Glutamate (R01214, EC 2.6.1.42). Catalysed by branched-chain amino acid aminotransferase: AHTJS_02895.
- 2-Methyl-3-oxopropanoate => Propanoyl-CoA. 2-Methyl-3-oxopropanoate + CoA + NAD+ <=> Propanoyl-CoA + CO2 + NADH + H+ (R00922, EC 1.2.1.27). Catalysed by malonate-semialdehyde dehydrogenase (acetylating) / methylmalonate-semialdehyde dehydrogenase: AHTJS_16250.
- L-Isoleucine <=> (S)-3-Methyl-2-oxopentanoic acid. L-Isoleucine + 2-Oxoglutarate <=> (S)-3-Methyl-2-oxopentanoic acid + L-Glutamate (R02199, EC 2.6.1.42). Catalysed by branched-chain amino acid aminotransferase: AHTJS_02895.

The pathway described above: Valine, leucine and isoleucine degradation - Acinetobacter haemolyticus
KEGG pathway ahl00280
Class: Metabolism > Amino acid metabolism
